Organism: Rhodoplanes elegans. Proteins placed by automatic annotation (unreviewed entries).

Member: D-glycero-beta-D-manno-heptose 1-phosphate adenylyltransferase (EC 2.7.7.70); D-glycero-beta-D-manno-heptose-7-phosphate kinase (EC 2.7.1.167). Genes: hldE (CH338_25140, A0A327K255)
  D-glycero-beta-D-manno-heptose 1-phosphate + ATP + H(+) = ADP-D-glycero-beta-D-manno-heptose + diphosphate [RHEA:27465]
  D-glycero-beta-D-manno-heptose 7-phosphate + ATP = D-glycero-beta-D-manno-heptose 1,7-bisphosphate + ADP + H(+) [RHEA:27473]
Member: lipid IVA 3-deoxy-D-manno-octulosonic acid transferase (EC 2.4.99.12). Genes: CH338_27635 (A0A327K4U4)
  lipid IVA (E. coli) + CMP-3-deoxy-beta-D-manno-octulosonate = alpha-Kdo-(2->6)-lipid IVA (E. coli) + CMP + H(+) [RHEA:28066]

Pathway: LPS core biosynthesis (bacterial outer membrane biogenesis) in Rhodoplanes elegans.
